Toluene degradation in Prevotella brunnea
Subsystem of 2508867.3 (emmamglass/ProbioticsAndWomensHealth), a genome-scale metabolic model of Prevotella brunnea. It holds 4 reactions and 2 genes.
The model file names no subsystems; reactions are grouped by the subsystem or pathway that their identifiers have in BiGG, VMH, KEGG or MetaCyc, so a group may be only a fragment of its pathway.
Gene identifiers with a prefix, such as psyg:AK825_07395, appear to be sequence matches in KEGG and can belong to other species.

1. Toluene,NADPH:oxogen oxidoreductase (2-hydroxylating) (rxn02540_c), EC 1.14.13.7
   Toluol + NADPH + O2 + H+ → o-Cresol + H2O + NADP  (cytosol)
   Genes: psyg:AK825_07395

2. o-Cresol,NADPH:oxogen oxidoreductase (2-hydroxylating) (rxn02577_c), EC 1.14.13.7
   NADPH + O2 + H+ + o-Cresol → 3-Methylcatechol + H2O + NADP  (cytosol)
   Genes: psyg:AK825_07395

3. Dienelactone Hydrolase (rxn16084_c), EC 3.1.1.45
   2-Chloro-5-methyl-cis-dienelactone + H2O ⇌ 2-Chloro-5-methylmaleylacetate + H+  (cytosol)
   Genes: thc:TCCBUS3UF1_17280

4. Dienelactone Hydrolase (rxn16082_c), EC 3.1.1.45
   3-Chloro-2-methylmaleylacetate + H+ → 3-Chloro-2-methyldienelactone + H2O  (cytosol)
   Genes: thc:TCCBUS3UF1_17280